Organism: Oryza sativa ssp. japonica
Source: MapMan bin assignment (PLAZA 5.0)

Genes assigned to this bin (3):
- LOC4326436 (helicase-like transcription factor CHR28)
- LOC4337089 (helicase-like transcription factor CHR28)
- LOC4344820 (helicase-like transcription factor CHR28)

MapMan bin: Chromatin organisation > nucleosome remodeling > other chromatin remodeling activities > Rad5/16-like group > chromatin remodeling factor (Ris1)
Identifier: 12.4.8.3.3
Parent bin: Chromatin organisation > nucleosome remodeling > other chromatin remodeling activities > Rad5/16-like group
